Cucsa.101370 targets (part 1 of 2)
Cucumis sativus, PlantRegMap

Method: promoter scan with the factor's binding motif, no further support

Genes with the motif in their promoter (2674):
Cucsa.252110, Cucsa.140330, Cucsa.342610, Cucsa.258220, Cucsa.066020, Cucsa.364640, Cucsa.212870, Cucsa.135390, Cucsa.117140, Cucsa.366820, Cucsa.331920, Cucsa.304220, Cucsa.257110, Cucsa.247850, Cucsa.029900, Cucsa.128070, Cucsa.394280, Cucsa.271440, Cucsa.364160, Cucsa.119940, Cucsa.114320, Cucsa.085710, Cucsa.006280, Cucsa.155480, Cucsa.167450,
Cucsa.282950, Cucsa.106640, Cucsa.144290, Cucsa.177560, Cucsa.162730, Cucsa.157530, Cucsa.202380, Cucsa.298360, Cucsa.311550, Cucsa.053270, Cucsa.150080, Cucsa.059770, Cucsa.130790, Cucsa.274750, Cucsa.385640, Cucsa.368720, Cucsa.259150, Cucsa.118530, Cucsa.206400, Cucsa.014500, Cucsa.271210, Cucsa.353900, Cucsa.058390, Cucsa.059050, Cucsa.097930,
Cucsa.057820, Cucsa.280290, Cucsa.169270, Cucsa.285700, Cucsa.378720, Cucsa.302970, Cucsa.102120, Cucsa.102540, Cucsa.111710, Cucsa.115650, Cucsa.362130, Cucsa.320630, Cucsa.123200, Cucsa.127440, Cucsa.196470, Cucsa.206600, Cucsa.196560, Cucsa.107140, Cucsa.102800, Cucsa.303030, Cucsa.088960, Cucsa.284250, Cucsa.149820, Cucsa.112480, Cucsa.251320,
Cucsa.281130, Cucsa.163660, Cucsa.322740, Cucsa.260180, Cucsa.388370, Cucsa.368550, Cucsa.106050, Cucsa.007860, Cucsa.353750, Cucsa.211800, Cucsa.395760, Cucsa.017480, Cucsa.104100, Cucsa.161000, Cucsa.162050, Cucsa.338950, Cucsa.319860, Cucsa.096360, Cucsa.055920, Cucsa.019590, Cucsa.229250, Cucsa.312360, Cucsa.196200, Cucsa.041830, Cucsa.077890,
Cucsa.078520, Cucsa.045730, Cucsa.219650, Cucsa.000250, Cucsa.325760, Cucsa.117230, Cucsa.002590, Cucsa.085720, Cucsa.149870, Cucsa.364340, Cucsa.136800, Cucsa.310450, Cucsa.012140, Cucsa.176170, Cucsa.360350, Cucsa.114790, Cucsa.127880, Cucsa.282880, Cucsa.374340, Cucsa.257980, Cucsa.306820, Cucsa.084550, Cucsa.306030, Cucsa.198760, Cucsa.012820,
Cucsa.129730, Cucsa.075600, Cucsa.342780, Cucsa.078790, Cucsa.308870, Cucsa.364900, Cucsa.157850, Cucsa.319680, Cucsa.212580, Cucsa.113320, Cucsa.198360, Cucsa.282130, Cucsa.178660, Cucsa.063770, Cucsa.162270, Cucsa.128540, Cucsa.277790, Cucsa.273460, Cucsa.072610, Cucsa.129190, Cucsa.106370, Cucsa.258520, Cucsa.066640, Cucsa.025130, Cucsa.196890,
Cucsa.307870, Cucsa.337810, Cucsa.052660, Cucsa.045630, Cucsa.043110, Cucsa.386670, Cucsa.104020, Cucsa.255770, Cucsa.192410, Cucsa.248440, Cucsa.242610, Cucsa.307420, Cucsa.083600, Cucsa.212960, Cucsa.181910, Cucsa.136160, Cucsa.286400, Cucsa.280620, Cucsa.307120, Cucsa.395100, Cucsa.342520, Cucsa.346000, Cucsa.326090, Cucsa.163800, Cucsa.162210,
Cucsa.093960, Cucsa.094100, Cucsa.241210, Cucsa.133170, Cucsa.177100, Cucsa.339570, Cucsa.255460, Cucsa.352720, Cucsa.046850, Cucsa.146980, Cucsa.254080, Cucsa.213750, Cucsa.293990, Cucsa.327950, Cucsa.349920, Cucsa.157320, Cucsa.241570, Cucsa.271480, Cucsa.251510, Cucsa.152080, Cucsa.160220, Cucsa.076290, Cucsa.197910, Cucsa.122080, Cucsa.323240,
Cucsa.218180, Cucsa.348990, Cucsa.320110, Cucsa.192160, Cucsa.242500, Cucsa.213720, Cucsa.094370, Cucsa.017850, Cucsa.213660, Cucsa.141980, Cucsa.252460, Cucsa.044730, Cucsa.032300, Cucsa.342110, Cucsa.002320, Cucsa.047720.2, Cucsa.258800, Cucsa.094360, Cucsa.278250, Cucsa.117200, Cucsa.273930, Cucsa.061590, Cucsa.197870, Cucsa.201120, Cucsa.177150,
Cucsa.065540, Cucsa.307460, Cucsa.101060, Cucsa.217950, Cucsa.388740, Cucsa.192100, Cucsa.368380, Cucsa.019660, Cucsa.313970, Cucsa.278960, Cucsa.366530, Cucsa.184270, Cucsa.365360, Cucsa.286480, Cucsa.134380, Cucsa.313820, Cucsa.165190, Cucsa.308070, Cucsa.185740, Cucsa.322450, Cucsa.089070, Cucsa.047770, Cucsa.256040, Cucsa.240470, Cucsa.023660,
Cucsa.339970, Cucsa.120830, Cucsa.316830, Cucsa.118250, Cucsa.337420, Cucsa.249000, Cucsa.108810, Cucsa.170010, Cucsa.165620, Cucsa.144330, Cucsa.271580, Cucsa.220020, Cucsa.360980, Cucsa.024070, Cucsa.196940, Cucsa.251860, Cucsa.283290, Cucsa.340970, Cucsa.232140, Cucsa.255620, Cucsa.308590, Cucsa.167130, Cucsa.127350, Cucsa.178330, Cucsa.031830,
Cucsa.159960, Cucsa.334150, Cucsa.013930, Cucsa.254200, Cucsa.018830, Cucsa.122420, Cucsa.124020, Cucsa.318570, Cucsa.160780, Cucsa.300810, Cucsa.147600, Cucsa.165270, Cucsa.273410, Cucsa.363070, Cucsa.175370, Cucsa.286620, Cucsa.365450, Cucsa.254930, Cucsa.178650, Cucsa.056160, Cucsa.207660, Cucsa.054270, Cucsa.286780, Cucsa.308190, Cucsa.101730,
Cucsa.308540, Cucsa.191660, Cucsa.360990, Cucsa.018340, Cucsa.307050, Cucsa.360290, Cucsa.284600, Cucsa.238100, Cucsa.194320, Cucsa.319640, Cucsa.197710, Cucsa.134290, Cucsa.286460, Cucsa.114650, Cucsa.066430, Cucsa.364020, Cucsa.081290, Cucsa.148510, Cucsa.229700, Cucsa.226920, Cucsa.108060, Cucsa.380880, Cucsa.087960, Cucsa.258850, Cucsa.239700,
Cucsa.101310, Cucsa.397780, Cucsa.310270, Cucsa.360530, Cucsa.340010, Cucsa.077640, Cucsa.352510, Cucsa.119020, Cucsa.089790, Cucsa.304020, Cucsa.310730, Cucsa.321690, Cucsa.219730, Cucsa.078820, Cucsa.020750, Cucsa.183080, Cucsa.197310, Cucsa.277230, Cucsa.094440, Cucsa.107160, Cucsa.042780, Cucsa.149170, Cucsa.255160, Cucsa.349400, Cucsa.163260,
Cucsa.238290, Cucsa.327800, Cucsa.147970, Cucsa.036180, Cucsa.362390, Cucsa.259570, Cucsa.200420, Cucsa.088090, Cucsa.124370, Cucsa.284120, Cucsa.364430, Cucsa.049040, Cucsa.357480, Cucsa.055930, Cucsa.383690, Cucsa.201950, Cucsa.251350, Cucsa.174780, Cucsa.161150, Cucsa.379730, Cucsa.042710, Cucsa.160190, Cucsa.166960, Cucsa.206200, Cucsa.045450,
Cucsa.240540, Cucsa.282050, Cucsa.244280, Cucsa.027370, Cucsa.341180, Cucsa.096180, Cucsa.395380, Cucsa.308620, Cucsa.064820, Cucsa.127400, Cucsa.066750, Cucsa.352460, Cucsa.112510, Cucsa.135100, Cucsa.172680, Cucsa.259210, Cucsa.127380, Cucsa.242720, Cucsa.128430, Cucsa.360800, Cucsa.089220, Cucsa.044820, Cucsa.058290, Cucsa.251640, Cucsa.132680,
Cucsa.364800, Cucsa.197320, Cucsa.142330, Cucsa.300540, Cucsa.146550, Cucsa.084280, Cucsa.339820, Cucsa.056190, Cucsa.386120, Cucsa.065240, Cucsa.088400, Cucsa.191640, Cucsa.175910, Cucsa.145050, Cucsa.118560, Cucsa.339180, Cucsa.078870, Cucsa.098660, Cucsa.149200, Cucsa.359410, Cucsa.069250, Cucsa.232550, Cucsa.383240, Cucsa.029530, Cucsa.374110,
Cucsa.343260, Cucsa.308580, Cucsa.219800, Cucsa.011800, Cucsa.154480, Cucsa.247870, Cucsa.006950, Cucsa.002650, Cucsa.078220, Cucsa.067270, Cucsa.149350, Cucsa.205070, Cucsa.149570, Cucsa.367100, Cucsa.337120, Cucsa.116980, Cucsa.174360, Cucsa.291780, Cucsa.297720, Cucsa.197470, Cucsa.274400, Cucsa.038020, Cucsa.381310, Cucsa.156850, Cucsa.142030,
Cucsa.121940, Cucsa.394980, Cucsa.307060, Cucsa.359260, Cucsa.065850, Cucsa.319820, Cucsa.283210, Cucsa.253860, Cucsa.045040, Cucsa.185600, Cucsa.090330, Cucsa.095560, Cucsa.049060, Cucsa.181720, Cucsa.100140, Cucsa.245380, Cucsa.175320, Cucsa.384710, Cucsa.275240, Cucsa.088310, Cucsa.337450, Cucsa.258000, Cucsa.180200, Cucsa.257360, Cucsa.238190,
Cucsa.130220, Cucsa.193260, Cucsa.069180, Cucsa.046410, Cucsa.106920, Cucsa.312900, Cucsa.132650, Cucsa.232470, Cucsa.095490, Cucsa.392820, Cucsa.118900, Cucsa.283330, Cucsa.255400, Cucsa.115600, Cucsa.196430, Cucsa.108500, Cucsa.104170, Cucsa.127860, Cucsa.126590, Cucsa.163050, Cucsa.252950, Cucsa.271710, Cucsa.181060, Cucsa.375430, Cucsa.161890,
Cucsa.257720, Cucsa.174080, Cucsa.339510, Cucsa.012670, Cucsa.250230, Cucsa.258180, Cucsa.346020, Cucsa.060080, Cucsa.047370, Cucsa.325260, Cucsa.049580, Cucsa.383160, Cucsa.260160, Cucsa.109250, Cucsa.359070, Cucsa.205520, Cucsa.319460, Cucsa.271970, Cucsa.308470, Cucsa.342560, Cucsa.178240, Cucsa.163220, Cucsa.280990, Cucsa.093880, Cucsa.144430,
Cucsa.213370, Cucsa.360640, Cucsa.193300, Cucsa.266080, Cucsa.178920, Cucsa.099950, Cucsa.283880, Cucsa.249350, Cucsa.205610, Cucsa.388310, Cucsa.394070, Cucsa.144410, Cucsa.303780, Cucsa.207480, Cucsa.086950, Cucsa.314010, Cucsa.337870, Cucsa.283550, Cucsa.149450, Cucsa.089080, Cucsa.219050, Cucsa.144360, Cucsa.232180, Cucsa.313430, Cucsa.283130,
Cucsa.107230, Cucsa.178140, Cucsa.374100, Cucsa.258840, Cucsa.099910, Cucsa.244550, Cucsa.088080, Cucsa.302960, Cucsa.139260, Cucsa.259580, Cucsa.189370, Cucsa.322290, Cucsa.018330, Cucsa.037120, Cucsa.142200, Cucsa.105790, Cucsa.120460, Cucsa.242560, Cucsa.195680, Cucsa.341260, Cucsa.362840, Cucsa.341560, Cucsa.300720, Cucsa.116310, Cucsa.386660,
Cucsa.134810, Cucsa.063780, Cucsa.232060, Cucsa.088950, Cucsa.367260, Cucsa.339200, Cucsa.176820, Cucsa.133480, Cucsa.359120, Cucsa.235570, Cucsa.322330, Cucsa.210580, Cucsa.089180, Cucsa.204920, Cucsa.166750, Cucsa.012190, Cucsa.064420, Cucsa.032120, Cucsa.141780, Cucsa.241720, Cucsa.265870, Cucsa.342620, Cucsa.257730, Cucsa.045440, Cucsa.066700,
Cucsa.218420, Cucsa.383750, Cucsa.007220, Cucsa.216930, Cucsa.285840, Cucsa.147980, Cucsa.138830, Cucsa.005230, Cucsa.156390, Cucsa.255940, Cucsa.358950, Cucsa.163180, Cucsa.059070, Cucsa.065780, Cucsa.043220, Cucsa.350550, Cucsa.394520, Cucsa.116700, Cucsa.049920, Cucsa.327690, Cucsa.001330, Cucsa.102830, Cucsa.123350, Cucsa.118510, Cucsa.189500,
Cucsa.120560, Cucsa.095430, Cucsa.172290, Cucsa.113460, Cucsa.248930, Cucsa.245780, Cucsa.302140, Cucsa.273630, Cucsa.105190, Cucsa.136790, Cucsa.278240.2, Cucsa.147760, Cucsa.130630, Cucsa.396130, Cucsa.196450, Cucsa.126910, Cucsa.107040, Cucsa.341050, Cucsa.169250, Cucsa.141900, Cucsa.060050, Cucsa.160930, Cucsa.166980, Cucsa.095300, Cucsa.198820,
Cucsa.124800, Cucsa.352310, Cucsa.047190, Cucsa.139800, Cucsa.360080, Cucsa.365580, Cucsa.310610, Cucsa.126860, Cucsa.166070, Cucsa.197960, Cucsa.377970, Cucsa.178410, Cucsa.348770, Cucsa.107800, Cucsa.086340, Cucsa.095870, Cucsa.271460, Cucsa.328180, Cucsa.095360, Cucsa.114660, Cucsa.085560, Cucsa.115190, Cucsa.198750, Cucsa.244320, Cucsa.019350,
Cucsa.047620, Cucsa.185930, Cucsa.322590, Cucsa.021440, Cucsa.149300, Cucsa.286210, Cucsa.052720, Cucsa.047020, Cucsa.120960, Cucsa.274420, Cucsa.241600, Cucsa.072830, Cucsa.177480, Cucsa.332590, Cucsa.177320, Cucsa.101400, Cucsa.260020, Cucsa.102950, Cucsa.150120, Cucsa.047630, Cucsa.081220, Cucsa.325210, Cucsa.339490, Cucsa.146870, Cucsa.046000,
Cucsa.317130, Cucsa.068360, Cucsa.196830, Cucsa.160670, Cucsa.259530, Cucsa.075490, Cucsa.136330, Cucsa.127340, Cucsa.250610, Cucsa.321840, Cucsa.241540, Cucsa.079350, Cucsa.213220, Cucsa.098530, Cucsa.242750, Cucsa.377960, Cucsa.219660, Cucsa.079440, Cucsa.322460, Cucsa.295150, Cucsa.106490, Cucsa.042170, Cucsa.167180, Cucsa.318860, Cucsa.313950,
Cucsa.341080, Cucsa.102270, Cucsa.168270, Cucsa.079250, Cucsa.130230, Cucsa.339060, Cucsa.288520, Cucsa.388630, Cucsa.313730, Cucsa.391640, Cucsa.033920, Cucsa.300300, Cucsa.113540, Cucsa.049020, Cucsa.202020, Cucsa.325950, Cucsa.341110, Cucsa.256600, Cucsa.272540, Cucsa.345890, Cucsa.193080, Cucsa.130250, Cucsa.388280, Cucsa.034800, Cucsa.079870,
Cucsa.240850, Cucsa.095640, Cucsa.313090, Cucsa.363650, Cucsa.090000, Cucsa.087670, Cucsa.298370, Cucsa.086070, Cucsa.163070, Cucsa.311650, Cucsa.385670, Cucsa.042750, Cucsa.286280, Cucsa.167590, Cucsa.012680, Cucsa.286020, Cucsa.143270, Cucsa.077230, Cucsa.185080, Cucsa.185570, Cucsa.352930, Cucsa.153870, Cucsa.176870, Cucsa.193430, Cucsa.181730,
Cucsa.310660, Cucsa.005460, Cucsa.337240, Cucsa.163580, Cucsa.241110, Cucsa.286230, Cucsa.160850, Cucsa.044080, Cucsa.310510, Cucsa.118950, Cucsa.075630, Cucsa.109680, Cucsa.181440, Cucsa.136260, Cucsa.089730, Cucsa.256760, Cucsa.234170, Cucsa.258830, Cucsa.260230, Cucsa.084780, Cucsa.087680, Cucsa.283770, Cucsa.129590, Cucsa.250030, Cucsa.281910,
Cucsa.121000, Cucsa.342970, Cucsa.385250, Cucsa.244570, Cucsa.362520, Cucsa.277150, Cucsa.094750, Cucsa.109520, Cucsa.310170, Cucsa.144190, Cucsa.065640, Cucsa.045520, Cucsa.271370, Cucsa.205580, Cucsa.031790, Cucsa.310990, Cucsa.142600, Cucsa.311230, Cucsa.044440, Cucsa.061580, Cucsa.328040, Cucsa.200010, Cucsa.180550, Cucsa.170670, Cucsa.272060,
Cucsa.170730, Cucsa.148320, Cucsa.193020, Cucsa.333420, Cucsa.181980, Cucsa.130110, Cucsa.367080, Cucsa.092460, Cucsa.083640, Cucsa.130280, Cucsa.058430, Cucsa.383610, Cucsa.172970, Cucsa.271310, Cucsa.231990, Cucsa.182100, Cucsa.045960, Cucsa.049900, Cucsa.033670, Cucsa.291630, Cucsa.280710, Cucsa.348550, Cucsa.281410, Cucsa.310880, Cucsa.241360,
Cucsa.096430, Cucsa.124770, Cucsa.251330, Cucsa.201290, Cucsa.232440, Cucsa.048530, Cucsa.109640, Cucsa.359560, Cucsa.120840, Cucsa.228410, Cucsa.148120, Cucsa.140340, Cucsa.163720, Cucsa.096260, Cucsa.123680, Cucsa.166190, Cucsa.106910, Cucsa.045700, Cucsa.024010, Cucsa.349120, Cucsa.132690, Cucsa.192690, Cucsa.285670, Cucsa.184410, Cucsa.050460,
Cucsa.359710, Cucsa.244500, Cucsa.258540, Cucsa.397960, Cucsa.139150, Cucsa.129510, Cucsa.360910, Cucsa.174110, Cucsa.226940, Cucsa.273340, Cucsa.273520, Cucsa.258700, Cucsa.345870, Cucsa.129540, Cucsa.235680, Cucsa.237990, Cucsa.162780, Cucsa.175250, Cucsa.172130, Cucsa.326120, Cucsa.132100, Cucsa.165050, Cucsa.066540, Cucsa.248840, Cucsa.160970,
Cucsa.242390, Cucsa.366780, Cucsa.004650, Cucsa.142720, Cucsa.177410, Cucsa.185870, Cucsa.359820, Cucsa.054170, Cucsa.222820, Cucsa.076150, Cucsa.342100, Cucsa.321420, Cucsa.392150, Cucsa.007830, Cucsa.055870, Cucsa.174140, Cucsa.310770, Cucsa.079620, Cucsa.303790, Cucsa.033690, Cucsa.302020, Cucsa.352950, Cucsa.120190, Cucsa.336830, Cucsa.025190,
Cucsa.122930, Cucsa.362510, Cucsa.366790, Cucsa.095600, Cucsa.008280, Cucsa.359700, Cucsa.174610, Cucsa.185110, Cucsa.219510, Cucsa.092520, Cucsa.124220, Cucsa.394710, Cucsa.079370, Cucsa.322220, Cucsa.250570, Cucsa.311980, Cucsa.322420, Cucsa.353080, Cucsa.378680, Cucsa.114770, Cucsa.063670, Cucsa.232280, Cucsa.162680, Cucsa.192630, Cucsa.272440,
Cucsa.091770, Cucsa.166250, Cucsa.051660, Cucsa.177690, Cucsa.031760, Cucsa.091660, Cucsa.253520, Cucsa.148110, Cucsa.307450, Cucsa.180060, Cucsa.241960, Cucsa.107620, Cucsa.179780, Cucsa.170050, Cucsa.244220, Cucsa.164660, Cucsa.266330, Cucsa.282970, Cucsa.259720, Cucsa.117770, Cucsa.362870, Cucsa.187490, Cucsa.090770, Cucsa.251470, Cucsa.257220,
Cucsa.341930, Cucsa.106980, Cucsa.365550, Cucsa.218440, Cucsa.241740, Cucsa.165870, Cucsa.121810, Cucsa.161280, Cucsa.311470, Cucsa.126270, Cucsa.148860, Cucsa.285200, Cucsa.054220, Cucsa.370370, Cucsa.394750, Cucsa.365050, Cucsa.201710, Cucsa.093670, Cucsa.149890, Cucsa.226270, Cucsa.232650, Cucsa.107850, Cucsa.303370, Cucsa.048770, Cucsa.197260,
Cucsa.366480, Cucsa.365950, Cucsa.058470, Cucsa.126700, Cucsa.118990, Cucsa.319580, Cucsa.285010, Cucsa.037090, Cucsa.258950, Cucsa.241260, Cucsa.283530, Cucsa.128390, Cucsa.207430, Cucsa.069150, Cucsa.054110, Cucsa.087640, Cucsa.175500, Cucsa.239450, Cucsa.128580, Cucsa.174100, Cucsa.198930, Cucsa.363330, Cucsa.088610, Cucsa.378550, Cucsa.076030,
Cucsa.184660, Cucsa.045660, Cucsa.395040, Cucsa.256750, Cucsa.102490, Cucsa.103060, Cucsa.158660, Cucsa.075440, Cucsa.102870, Cucsa.047860, Cucsa.246950, Cucsa.212710, Cucsa.045460, Cucsa.237980, Cucsa.256910, Cucsa.112590, Cucsa.103480, Cucsa.254190, Cucsa.089980, Cucsa.343120, Cucsa.165010, Cucsa.076980, Cucsa.052670, Cucsa.345320, Cucsa.301820,
Cucsa.388080, Cucsa.222620, Cucsa.213810, Cucsa.304230, Cucsa.258480, Cucsa.254030, Cucsa.302550, Cucsa.105950, Cucsa.250300, Cucsa.072150, Cucsa.289040, Cucsa.239550, Cucsa.308140, Cucsa.133470, Cucsa.048050, Cucsa.109730, Cucsa.258920, Cucsa.247750, Cucsa.187470, Cucsa.191000, Cucsa.323010, Cucsa.137550, Cucsa.106820, Cucsa.099940, Cucsa.288580,
Cucsa.334300, Cucsa.338770, Cucsa.273560, Cucsa.352830, Cucsa.136430, Cucsa.340830, Cucsa.090970, Cucsa.201430, Cucsa.127550, Cucsa.032270, Cucsa.159380, Cucsa.126370, Cucsa.089470, Cucsa.307190, Cucsa.317380, Cucsa.322130, Cucsa.170370, Cucsa.097880, Cucsa.281860, Cucsa.078040, Cucsa.259790, Cucsa.219330, Cucsa.169030, Cucsa.180580, Cucsa.252130,
Cucsa.256110, Cucsa.161340, Cucsa.166060, Cucsa.062320, Cucsa.176580, Cucsa.129740, Cucsa.165390, Cucsa.334680, Cucsa.148630, Cucsa.235550, Cucsa.108590, Cucsa.133650, Cucsa.237820, Cucsa.104580, Cucsa.164270, Cucsa.072620, Cucsa.157400, Cucsa.365820, Cucsa.327790, Cucsa.289170, Cucsa.373400, Cucsa.151610, Cucsa.251520, Cucsa.005270, Cucsa.255820,
Cucsa.045880, Cucsa.126880, Cucsa.084520, Cucsa.284470, Cucsa.114820, Cucsa.242700, Cucsa.084470, Cucsa.301830, Cucsa.132220, Cucsa.100060, Cucsa.377820, Cucsa.161590, Cucsa.320160, Cucsa.352880, Cucsa.130460, Cucsa.198900, Cucsa.173570, Cucsa.117930, Cucsa.196230, Cucsa.107100, Cucsa.058250, Cucsa.160090, Cucsa.198330, Cucsa.388510, Cucsa.159660,
Cucsa.178530, Cucsa.254410, Cucsa.032710, Cucsa.229240, Cucsa.043940, Cucsa.283790, Cucsa.048780, Cucsa.245500, Cucsa.116220, Cucsa.087780, Cucsa.200460, Cucsa.175720, Cucsa.103490, Cucsa.240990, Cucsa.364050, Cucsa.105270, Cucsa.353310, Cucsa.097780, Cucsa.158260, Cucsa.005300, Cucsa.043120, Cucsa.048350, Cucsa.176360, Cucsa.365610, Cucsa.165380,
Cucsa.174840, Cucsa.133060, Cucsa.273250, Cucsa.352560, Cucsa.060560, Cucsa.339130, Cucsa.035240, Cucsa.139420, Cucsa.132410, Cucsa.141710, Cucsa.033050, Cucsa.250150, Cucsa.398240, Cucsa.379810, Cucsa.306940, Cucsa.284820, Cucsa.228370, Cucsa.084590, Cucsa.245630, Cucsa.202470, Cucsa.239420, Cucsa.381290, Cucsa.213540, Cucsa.253320, Cucsa.204830,
Cucsa.088700, Cucsa.138460, Cucsa.011040, Cucsa.162190, Cucsa.083890, Cucsa.367210, Cucsa.243590, Cucsa.282940, Cucsa.322430, Cucsa.076990, Cucsa.333890, Cucsa.112320, Cucsa.353910, Cucsa.362820, Cucsa.043590, Cucsa.333400, Cucsa.144050, Cucsa.355720, Cucsa.062070, Cucsa.137560, Cucsa.043410, Cucsa.101150, Cucsa.165700, Cucsa.341550, Cucsa.075760,
Cucsa.273530, Cucsa.258760, Cucsa.176370, Cucsa.378540, Cucsa.048880, Cucsa.126260, Cucsa.047260, Cucsa.388150, Cucsa.062050, Cucsa.242470, Cucsa.368630, Cucsa.222220, Cucsa.107060, Cucsa.133120, Cucsa.032440, Cucsa.195210, Cucsa.074200, Cucsa.340140, Cucsa.090080, Cucsa.123170, Cucsa.245930, Cucsa.057660, Cucsa.391610, Cucsa.255430, Cucsa.353810,
Cucsa.065770, Cucsa.125500, Cucsa.155470, Cucsa.010910, Cucsa.205540, Cucsa.377320, Cucsa.311450, Cucsa.302450, Cucsa.106740, Cucsa.254810, Cucsa.092430, Cucsa.201470, Cucsa.007350, Cucsa.033870, Cucsa.340060, Cucsa.042080, Cucsa.271750, Cucsa.307500, Cucsa.075290, Cucsa.046270, Cucsa.134300, Cucsa.357360, Cucsa.117330, Cucsa.394760, Cucsa.044750,
Cucsa.050000, Cucsa.152860, Cucsa.089370, Cucsa.098010, Cucsa.164760, Cucsa.338560, Cucsa.139730, Cucsa.251240, Cucsa.259280, Cucsa.167540, Cucsa.359780, Cucsa.001830, Cucsa.219740, Cucsa.128830, Cucsa.280540, Cucsa.320220, Cucsa.107000, Cucsa.161450, Cucsa.284230, Cucsa.364230, Cucsa.342580, Cucsa.123970, Cucsa.104060, Cucsa.308630, Cucsa.089300,
Cucsa.381890, Cucsa.143210, Cucsa.255920, Cucsa.057670, Cucsa.240950, Cucsa.159790, Cucsa.218570, Cucsa.342900, Cucsa.162090, Cucsa.163040, Cucsa.169050, Cucsa.122900, Cucsa.086820, Cucsa.375480, Cucsa.136500, Cucsa.091070, Cucsa.327110, Cucsa.128590, Cucsa.286330, Cucsa.352470, Cucsa.201320, Cucsa.122100, Cucsa.362530, Cucsa.136200, Cucsa.241410,
Cucsa.047950, Cucsa.228800, Cucsa.142740, Cucsa.386690, Cucsa.309470, Cucsa.322960, Cucsa.067070, Cucsa.271170, Cucsa.271530, Cucsa.303230, Cucsa.383580, Cucsa.162990, Cucsa.241440, Cucsa.119220, Cucsa.010620, Cucsa.207290, Cucsa.153370, Cucsa.013950, Cucsa.034750, Cucsa.038560, Cucsa.238230, Cucsa.319610, Cucsa.256740, Cucsa.198140, Cucsa.101720
